Epithelial cell signaling in Helicobacter pylori infection - Antechinus flavipes (yellow-footed antechinus)
KEGG pathway afz05120
Organism: Antechinus flavipes (yellow-footed antechinus) (Eukaryotes > Animals > Mammals > other Metatheria)
Projected from a reference pathway through KEGG orthologs, so not all of it need apply to this organism.
Class: Human Diseases > Infectious disease: bacterial

Two major virulence factors of H. pylori are the vacuolating cytotoxin (VacA) and the cag type-IV secretion system (T4SS) and its translocated effector protein, cytotoxin-associated antigen A (CagA). VacA binds to lipid rafts and glycosylphosphatidylinositol-anchored proteins (GPI-APs) of the target cell membrane. After insertion into the plasma membrane, VacA channels are endocytosed and eventually reach late endosomal compartments, increasing their permeability to anions with enhancement of the electrogenic vacuolar ATPase (v-ATPase) proton pump. In the presence of weak bases, osmotically active acidotropic ions will accumulate in the endosomes. This leads to water influx and vesicle swelling, an essential step in vacuole formation. In addition, it is reported that the VacA cleavage product binds to the tyrosine phosphatase receptor zeta (Ptprz) on epithelial cells and the induced signaling leads to the phosphorylation of the G protein-coupled receptor kinase-interactor 1 (Git1) and induces ulcerogenesis in mice. The other virulence factor cag T4SS mediates the translocation of the effector protein CagA, which is subsequently phosphorylated by a Src kinase. Phosphorylated CagA interacts with the protein tyrosine phosphatase SHP-2, thus stimulating its phosphatase activity. Activated SHP-2 is able to induce MAPK signalling through Ras/Raf-dependent and -independent mechanisms. Deregulation of this pathway by CagA may lead to abnormal proliferation and movement of gastric epithelial cells.

Interactions and regulation (reference wiring, genes placed by orthology):
- Key: -> activation, -| inhibition, => induced expression, =| repressed expression, --- binding, -+- dissociation, ..> indirect effect, -/- lost interaction, ... state change.
- F11R/JAM2/JAM3 --- TJP1
- ADAM17 -> HBEGF
- HBEGF -> EGFR
- CXCL8 -> CXCR1/127557757 [CXCR2]
- CXCR1/127557757 [CXCR2] ..> ADAM10/127538726 [ADAM10]
- ADAM10/127538726 [ADAM10] -> HBEGF
- CSK -| SRC/LYN
- PAK1 -> MAP3K14
- PAK1 ..> MAP2K4 (phosphorylation)
- MAP3K14 -> the complex of IKBKG + IKBKB (phosphorylation)
- MAP2K4 -> MAPK10/MAPK9/MAPK8 (phosphorylation)
- MAPK10/MAPK9/MAPK8 -> JUN
- JUN => CXCL8; 127540718 [CXCL1_2_3]/127540719 [CXCL1_2_3]
- IKBKB phosphorylates NFKBIA
- NFKBIA -+- NFKB1/RELA
- NFKB1/RELA => 127540718 [CXCL1_2_3]/127540719 [CXCL1_2_3]; CXCL8
- MAPK11 group (MAPK11, MAPK12, MAPK13, MAPK14) => CXCL8; 127540718 [CXCL1_2_3]/127540719 [CXCL1_2_3]
- PTPRZ1 ..> GIT1 (phosphorylation)
- NOD1 ..> NFKB1/RELA
- ATP6V1H group (ATP6V1H, ATP6V1A, ATP6V0D2, ATP6V1D, ATP6V1E1, ATP6V0A2, ATP6V0C, ATP6V0B, 127540677 [ATPeV0D], 127542764 [ATPeV1C], 127548686 [ATPeV1C], 127546689 [ATPeV0C]) is linked to H+ (relation type not given)

Genes:
- PLCG1 (127550395): 1-phosphatidylinositol 4,5-bisphosphate phosphodiesterase gamma-1 isoform X1 [K01116; EC 3.1.4.11]
- ATP6V1H (127543871): V-type H+-transporting ATPase subunit H [K02144]
- ATP6V1A (127554074): V-type H+-transporting ATPase subunit A [K02145; EC 7.1.2.2]
- 127540677: V-type proton ATPase subunit d 1-like [K02146]
- ATP6V0D2 (127544253): V-type proton ATPase subunit d 2 [K02146]
- 127542764: V-type proton ATPase subunit C 2-like [K02148]
- 127548686: V-type proton ATPase subunit C 2 [K02148]
- ATP6V1D (127549651): V-type H+-transporting ATPase subunit D [K02149]
- ATP6V1E1 (127538162): V-type H+-transporting ATPase subunit E [K02150]
- ATP6V0A2 (127545392): V-type proton ATPase 116 kDa subunit a 2 [K02154]
- 127546689: V-type proton ATPase 16 kDa proteolipid subunit c-like [K02155]
- ATP6V0C (127555652): V-type proton ATPase 16 kDa proteolipid subunit c [K02155]
- CASP3 (127542048): caspase-3 [K02187; EC 3.4.22.56]
- NFKB1 (127541094): nuclear factor NF-kappa-B p105 subunit isoform X1 [K02580]
- ATP6V0B (127563439): V-type H+-transporting ATPase 21kDa proteolipid subunit [K03661]
- CXCR1 (127557755): C-X-C chemokine receptor type 1 [K04175]
- EGFR (127553324): epidermal growth factor receptor [K04361; EC 2.7.10.1]
- RAC1 (127564510): ras-related C3 botulinum toxin substrate 1 [K04392]
- CDC42 (127555744): cell division control protein 42 homolog isoform X1 [K04393]
- 127564730: cell division control protein 42 homolog [K04393]
- PAK1 (127555038): serine/threonine-protein kinase PAK 1 [K04409; EC 2.7.11.1]
- MAP2K4 (127560734): dual specificity mitogen-activated protein kinase kinase 4 isoform X1 [K04430; EC 2.7.12.2]
- MAPK10 (127542137): mitogen-activated protein kinase 10 isoform X1 [K04440; EC 2.7.11.24]
- MAPK9 (127550306): mitogen-activated protein kinase 9 isoform X1 [K04440; EC 2.7.11.24]
- MAPK8 (127551815): mitogen-activated protein kinase 8 isoform X1 [K04440; EC 2.7.11.24]
- MAPK11 (127538834): mitogen-activated protein kinase 11 [K04441; EC 2.7.11.24]
- MAPK12 (127538838): mitogen-activated protein kinase 12 [K04441; EC 2.7.11.24]
- MAPK13 (127561225): mitogen-activated protein kinase 13 [K04441; EC 2.7.11.24]
- MAPK14 (127561226): mitogen-activated protein kinase 14 isoform X1 [K04441; EC 2.7.11.24]
- JUN (127563247): transcription factor Jun [K04448]
- MAP3K14 (127560369): mitogen-activated protein kinase kinase kinase 14 [K04466; EC 2.7.11.25]
- NFKBIA (127549751): NF-kappa-B inhibitor alpha [K04734]
- RELA (127540746): transcription factor p65 isoform X1 [K04735]
- 127557757: C-X-C chemokine receptor type 2-like [K05050]
- MET (127538921): hepatocyte growth factor receptor [K05099; EC 2.7.10.1]
- 127540718: permeability factor 2-like [K05505]
- 127540719: permeability factor 2-like [K05505]
- TJP1 (127551324): tight junction protein ZO-1 isoform X1 [K05701]
- SRC (127550415): proto-oncogene tyrosine-protein kinase Src isoform X1 [K05704; EC 2.7.10.2]
- CSK (127551977): tyrosine-protein kinase CSK [K05728; EC 2.7.10.4]
- GIT1 (127558889): ARF GTPase-activating protein GIT1 isoform X1 [K05737]
- LYN (127543855): tyrosine-protein kinase Lyn isoform X1 [K05854; EC 2.7.10.2]
- PLCG2 (127548673): 1-phosphatidylinositol 4,5-bisphosphate phosphodiesterase gamma-2 [K05859; EC 3.1.4.11]
- ADAM17 (127548615): disintegrin and metalloproteinase domain-containing protein 17 [K06059; EC 3.4.24.86]
- F11R (127562471): junctional adhesion molecule A [K06089]
- 127538726: LOW QUALITY PROTEIN: disintegrin and metalloproteinase domain-containing protein 10-like [K06704; EC 3.4.24.81]
- ADAM10 (127551192): disintegrin and metalloproteinase domain-containing protein 10 [K06704; EC 3.4.24.81]
- JAM2 (127553809): junctional adhesion molecule B isoform X1 [K06735]
- JAM3 (127554787): junctional adhesion molecule 3 [K06785]
- IKBKB (127548272): inhibitor of nuclear factor kappa-B kinase subunit beta [K07209; EC 2.7.11.10]
- IKBKG (127542289): NF-kappa-B essential modulator isoform X1 [K07210]
- PTPN11 (127545492): tyrosine-protein phosphatase non-receptor type 11 [K07293; EC 3.1.3.48]
- 127556035: tyrosine-protein phosphatase non-receptor type 11 [K07293; EC 3.1.3.48]
- PTPRZ1 (127539370): receptor-type tyrosine-protein phosphatase zeta [K08114; EC 3.1.3.48]
- HBEGF (127549994): heparin-binding EGF-like growth factor [K08523]
- NOD1 (127539293): nucleotide-binding oligomerization domain-containing protein 1 isoform X1 [K08727]
- CXCL8 (127540720): interleukin 8 [K10030]
